Pathway: Butanoate metabolism - Leisingera aquaemixtae
KEGG pathway laqu00650
Organism: Leisingera aquaemixtae (Prokaryotes > Bacteria > Alphaproteobacteria > Leisingera)
Genes are placed on KEGG's reference pathway by orthology. The organism may not use every step.
Class: Metabolism > Carbohydrate metabolism

GABA (gamma-Aminobutyrate) shunt (module M00027, partly present):
(1) L-Glutamate => 4-Aminobutanoate. Reaction R00261. No gene is listed for this step.
(2) 4-Aminobutanoate <=> Succinate semialdehyde. 4-Aminobutanoate + Pyruvate <=> Succinate semialdehyde + L-Alanine (R10178, EC 2.6.1.96). Catalysed by 4-aminobutyrate---pyruvate transaminase: R2C4_05700.
(3) Succinate semialdehyde => Succinate. Succinate semialdehyde + NAD+ + H2O <=> Succinate + NADH + H+ (R00713, EC 1.2.1.16). Catalysed by succinate-semialdehyde dehydrogenase / glutarate-semialdehyde dehydrogenase: R2C4_15420. Alternatively: Succinate semialdehyde + NADP+ + H2O <=> Succinate + NADPH + H+ (R00714, EC 1.2.1.16, 1.2.1.79). Catalysed by succinate-semialdehyde dehydrogenase / glutarate-semialdehyde dehydrogenase: R2C4_15420.

Ketone body biosynthesis, acetyl-CoA => acetoacetate/3-hydroxybutyrate/acetone (module M00088, partly present):
(1) Acetyl-CoA <=> Acetoacetyl-CoA. 2 Acetyl-CoA <=> CoA + Acetoacetyl-CoA (R00238, EC 2.3.1.16, 2.3.1.9). Catalysed by acetyl-CoA C-acetyltransferase: R2C4_13785, R2C4_20235, R2C4_19060, R2C4_17295, R2C4_10530.
(2) Acetoacetyl-CoA + Acetyl-CoA => (S)-3-Hydroxy-3-methylglutaryl-CoA. Reaction R01978. No gene is listed for this step.
(3) (S)-3-Hydroxy-3-methylglutaryl-CoA => Acetoacetate + Acetyl-CoA. (S)-3-Hydroxy-3-methylglutaryl-CoA <=> Acetyl-CoA + Acetoacetate (R01360, EC 4.1.3.4). Catalysed by hydroxymethylglutaryl-CoA lyase: R2C4_06205.
(4) Acetoacetate <=> (R)-3-Hydroxybutanoate. (R)-3-Hydroxybutanoate + NAD+ <=> Acetoacetate + NADH + H+ (R01361, EC 1.1.1.30). Catalysed by 3-hydroxybutyrate dehydrogenase: R2C4_08235.
(5) From the product of step 3: Acetoacetate => Acetone. Reaction R01366. No gene is listed for this step.

Further reactions:
- Acetoacetate <=> Acetoacetyl-CoA. Succinyl-CoA + Acetoacetate <=> Succinate + Acetoacetyl-CoA (R00410, EC 2.8.3.5). Catalysed by 3-oxoacid CoA-transferase subunit A: R2C4_04380; 3-oxoacid CoA-transferase subunit B: R2C4_04375.
- Succinate <=> Fumarate. Quinone + Succinate <=> Hydroquinone + Fumarate (R02164, EC 1.3.5.1). Catalysed by succinate dehydrogenase flavoprotein subunit: R2C4_13600; succinate dehydrogenase iron-sulfur subunit: R2C4_13595; succinate dehydrogenase cytochrome b subunit: sdhC (R2C4_13610); succinate dehydrogenase membrane anchor subunit: sdhD (R2C4_13605).
- Pyruvate => (S)-2-Acetolactate. (S)-2-Acetolactate + CO2 <=> 2 Pyruvate (R00226, EC 2.2.1.6). Catalysed by acetolactate synthase I/II/III large subunit: R2C4_06875, R2C4_03465, R2C4_10370, R2C4_00405, R2C4_00830; acetolactate synthase I/III small subunit: ilvN (R2C4_06870).
- Crotonoyl-CoA <=> (S)-3-Hydroxybutanoyl-CoA. (S)-3-Hydroxybutanoyl-CoA <=> Crotonoyl-CoA + H2O (R03026, EC 4.2.1.150, 4.2.1.17). Catalysed by short-chain-enoyl-CoA hydratase: R2C4_17250; 3-hydroxyacyl-CoA dehydrogenase / enoyl-CoA hydratase / 3-hydroxybutyryl-CoA epimerase: R2C4_10540.
- (S)-3-Hydroxybutanoyl-CoA <=> Acetoacetyl-CoA. (S)-3-Hydroxybutanoyl-CoA + NAD+ <=> Acetoacetyl-CoA + NADH + H+ (R01975, EC 1.1.1.35). Catalysed by 3-hydroxyacyl-CoA dehydrogenase / enoyl-CoA hydratase / 3-hydroxybutyryl-CoA epimerase: R2C4_10540; 3-hydroxyacyl-CoA dehydrogenase: R2C4_13325, R2C4_20230.
- (S)-3-Hydroxybutanoyl-CoA <=> Acetoacetyl-CoA. (S)-3-Hydroxybutanoyl-CoA + NADP+ <=> Acetoacetyl-CoA + NADPH + H+ (R01976, EC 1.1.1.157). Catalysed by 3-hydroxybutyryl-CoA dehydrogenase: R2C4_16215.
- (S)-3-Hydroxybutanoyl-CoA <=> (R)-3-Hydroxybutanoyl-CoA (R03276, EC 5.1.2.3). Catalysed by 3-hydroxyacyl-CoA dehydrogenase / enoyl-CoA hydratase / 3-hydroxybutyryl-CoA epimerase: R2C4_10540.
- (R)-3-Hydroxybutanoyl-CoA <=> Acetoacetyl-CoA. (R)-3-Hydroxybutanoyl-CoA + NADP+ <=> Acetoacetyl-CoA + NADPH + H+ (R01977, EC 1.1.1.36). Catalysed by acetoacetyl-CoA reductase: phbB (R2C4_13790).
- (R)-3-Hydroxybutanoyl-CoA <=> Crotonoyl-CoA. (R)-3-Hydroxybutanoyl-CoA <=> Crotonoyl-CoA + H2O (R03027, EC 4.2.1.55). Catalysed by 3-hydroxybutyryl-CoA dehydratase: R2C4_12595.
- (R)-3-Hydroxybutanoyl-CoA <=> Poly-beta-hydroxybutyrate. n (R)-3-Hydroxybutanoyl-CoA <=> Poly-beta-hydroxybutyrate + n CoA (R04254, EC 2.3.1.304). Catalysed by poly[(R)-3-hydroxyalkanoate] polymerase subunit PhaC: phaC (R2C4_10890).
- Poly-beta-hydroxybutyrate <=> (R)-3-((R)-3-Hydroxybutanoyloxy)butanoate. Poly-beta-hydroxybutyrate + H2O <=> Poly[(R)-3-hydroxybutanoate]x + (R)-3-((R)-3-Hydroxybutanoyloxy)butanoate (R05118, EC 3.1.1.75). Catalysed by poly(3-hydroxybutyrate) depolymerase: phaZ (R2C4_10895).
- Maleic acid <=> Fumarate (R01087, EC 5.2.1.1). Catalysed by maleate isomerase: R2C4_02315, R2C4_02975, eutA (R2C4_20325).
